Phosphatidylethanolamine biosynthesis in Arcticibacter svalbardensis MN12-7

Class: Phospholipid metabolism. Proteins placed by automatic annotation (unreviewed entries).

Sub-pathway: phosphatidylethanolamine from CDP-diacylglycerol
Step 2 of 2: phosphatidylserine decarboxylase (EC 4.1.1.65). Genes: psd (ADIARSV_2071, R9GS84)
  a 1,2-diacyl-sn-glycero-3-phospho-L-serine + H(+) = a 1,2-diacyl-sn-glycero-3-phosphoethanolamine + CO2 [RHEA:20828]
